Carbon fixation in photosynthetic organisms in Marinobacter mangrovi
Subsystem of 2803918.3 (emmamglass/ProbioticsAndWomensHealth), a genome-scale metabolic model of Marinobacter mangrovi. It holds 3 reactions and 5 genes.
The model file names no subsystems; reactions are grouped by the subsystem or pathway that their identifiers have in BiGG, VMH, KEGG or MetaCyc, so a group may be only a fragment of its pathway.
The model names genes by KEGG entries, such as hbe:BEI_3483. These are probably homologs, not this organism's own genes.

1. Transketolase, Putative, EC 2.2.1.1
   D-fructose-6-phosphate + Glyceraldehyde3-phosphate <-> D-Erythrose4-phosphate + D-Xylulose5-phosphate  (cytosol)
   Genes: hbe:BEI_3483 or maq:Maqu_3040

2. Sedoheptulose 1,7-Bisphosphate D-Glyceraldehyde-3-Phosphate-Lyase, EC 4.1.2.-, 4.1.2.13
   Glycerone-phosphate + D-Erythrose4-phosphate <-> Sedoheptulose 1,7-bisphosphate  (cytosol)
   Genes: msr:AU15_12050 or tbn:TBH_C1778

3. 5-phosphoribulose kinase, EC 2.7.1.19
   ATP + D-Ribulose5-phosphate <-> D-Ribulose 1,5-bisphosphate + ADP + H+  (cytosol)
   Genes: mad:HP15_3311

Genes: hbe:BEI_3483, maq:Maqu_3040, msr:AU15_12050, tbn:TBH_C1778, mad:HP15_3311